S-adenosylmethioninamine biosynthesis in Sulfurisphaera ohwakuensis

Class: Amine and polyamine biosynthesis. Proteins placed by automatic annotation (unreviewed entries).

Sub-pathway: S-adenosylmethioninamine from S-adenosyl-L-methionine
Step 1 of 1: adenosylmethionine decarboxylase (EC 4.1.1.50). Genes: speD (D1869_08175, A0A650CKY3)
  S-adenosyl-L-methionine + H(+) = S-adenosyl 3-(methylsulfanyl)propylamine + CO2 [RHEA:15981]
